Organism: Escherichia coli IAI39
Category: Metabolite Pathway / Metabolic
Propagated by homology from SMP0000905

Summary:
The synthesis of amino sugars and nucleotide sugars starts with the phosphorylation of N-Acetylmuramic acid (MurNac) through its transport from the periplasmic space to the cytoplasm. Once in the cytoplasm, MurNac and water undergo a reversible reaction through a N-acetylmuramic acid 6-phosphate etherase, producing a D-lactic acid and N-Acetyl-D-Glucosamine 6-phosphate. This latter compound can also be introduced into the cytoplasm through a phosphorylating PTS permase in the inner membrane that allows for the transport of N-Acetyl-D-glucosamine from the periplasmic space. N-Acetyl-D-Glucosamine 6-phosphate can also be obtained from chitin dependent reactions. Chitin is hydrated through a bifunctional chitinase to produce chitobiose. This in turn gets hydrated by a beta-hexosaminidase to produce N-acetyl-D-glucosamine. The latter undergoes an atp dependent phosphorylation leading to the production of N-Acetyl-D-Glucosamine 6-phosphate. N-Acetyl-D-Glucosamine 6-phosphate is then be deacetylated in order to produce Glucosamine 6-phosphate through a N-acetylglucosamine-6-phosphate deacetylase. This compound can either be isomerized or deaminated into Beta-D-fructofuranose 6-phosphate through a glucosamine-fructose-6-phosphate aminotransferase and a glucosamine-6-phosphate deaminase respectively. Glucosamine 6-phosphate undergoes a reversible reaction to glucosamine 1 phosphate through a phosphoglucosamine mutase. This compound is then acetylated through a bifunctional protein glmU to produce a N-Acetyl glucosamine 1-phosphate. N-Acetyl glucosamine 1-phosphate enters the nucleotide sugar synthesis by reacting with UTP and hydrogen ion through a bifunctional protein glmU releasing pyrophosphate and a Uridine diphosphate-N-acetylglucosamine.This compound can either be isomerized into a UDP-N-acetyl-D-mannosamine or undergo a reaction with phosphoenolpyruvic acid through UDP-N-acetylglucosamine 1-carboxyvinyltransferase releasing a phosphate and a UDP-N-Acetyl-alpha-D-glucosamine-enolpyruvate. UDP-N-acetyl-D-mannosamine undergoes a NAD dependent dehydrogenation through a UDP-N-acetyl-D-mannosamine dehydrogenase, releasing NADH, a hydrogen ion and a UDP-N-Acetyl-alpha-D-mannosaminuronate, This compound is then used in the production of enterobacterial common antigens. UDP-N-Acetyl-alpha-D-glucosamine-enolpyruvate is reduced through a NADPH dependent UDP-N-acetylenolpyruvoylglucosamine reductase, releasing a NADP and a UDP-N-acetyl-alpha-D-muramate. The latter is also involved in the D-glutamine and D-glutamate metabolism.

Proteins:
Glucosamine--fructose-6-phosphate aminotransferase [isomerizing]; Phosphoglucosamine mutase; Bifunctional protein glmU; Phosphocarrier protein HPr; Glucose-specific phosphotransferase enzyme IIA component

Genes in the diagram:
glmU, ptsH

Compounds and other labels in the diagram:
Acetic acid; Acetyl-CoA; Adenosine diphosphate; Adenosine triphosphate; Ammonium; Antigen; Chitin; Chitobiose; Coenzyme A; D-Glutamine; D-Lactic acid; Glucosamine-1P; Glucosamine 6-phosphate; Hydrogen Ion; L-Glutamic acid; L-Glutamine; MurNAc; MurNAc-6-P; N-Acetyl-D-glucosamine; N-Acetyl-D-Glucosamine 6-Phosphate; N-Acetyl-glucosamine 1-phosphate; NAD; NADH; NADP; NADPH; Phosphate; Phosphoenolpyruvic acid; Pyrophosphate; UDP-N-acetyl-D-mannosamine; UDP-N-acetyl-α-D-glucosamine-enolpyruvate; UDP-N-acetyl-α-D-mannosaminuronate; UDP-N-acetyl-α-D-muramate; Uridine diphosphate-N-acetylglucosamine; Uridine triphosphate; Water; β-D-fructofuranose 6-phosphate

Reactions among these elements:
1. Glucosamine 6-phosphate <=> Glucosamine-1P; enzyme: phosphoglucosamine mutase

References:
PMID 6395859, PMID 18334534, PMID 7686882, PMID 8244950, PMID 9278503, PMID 16738553, PMID 8407787, PMID 8083170, PMID 2457575, PMID 2411636, PMID 2960675, PMID 8764513

Pathway: Amino Sugar and Nucleotide Sugar Metabolism I (SMP0436456, PW451771)